Protein homeostasis > proteolysis > serine-type peptidase activities > mitochondrion Clp-type protease complex > proteolytic component ClpP2
Setaria viridis, MapMan bin assignment (PLAZA 5.0)

Identifier: 19.4.2.8.1
Parent bin: Protein homeostasis > proteolysis > serine-type peptidase activities > mitochondrion Clp-type protease complex

Genes assigned to this bin (1):
- LOC117851983 (ATP-dependent Clp protease proteolytic subunit-related protein 2, chloroplastic)
